A KEGG organism pathway
Organism: Chryseobacterium carnipullorum (Prokaryotes > Bacteria > Bacteroidota > Chryseobacterium)
Projected from a reference pathway through KEGG orthologs, so not all of it need apply to this organism.

## Reactions
- Decaprenol phosphate + UDP-N-acetyl-D-glucosamine => GlcNAc-pyrophosphoryldecaprenol. UDP-N-acetyl-D-glucosamine + Decaprenol phosphate <=> UMP + GlcNAc-pyrophosphoryldecaprenol (R12075, EC 2.7.8.35). Catalysed by UDP-GlcNAc:undecaprenyl-phosphate/decaprenyl-phosphate GlcNAc-1-phosphate transferase: EG346_08365, EG346_15245.
- GlcNAc-pyrophosphoryldecaprenol + dTDP-L-rhamnose => Rhamnosyl-N-acetyl-glucosaminyl-decaprenyl diphosphate. dTDP-L-rhamnose + GlcNAc-pyrophosphoryldecaprenol <=> dTDP + Rhamnosyl-N-acetyl-glucosaminyl-decaprenyl diphosphate (R12077, EC 2.4.1.289). Catalysed by N-acetylglucosaminyl-diphospho-decaprenol L-rhamnosyltransferase: EG346_04475, EG346_04495.

The pathway described above: Arabinogalactan biosynthesis - Mycobacterium - Chryseobacterium carnipullorum
KEGG pathway ccau00572
Class: Metabolism > Glycan biosynthesis and metabolism

Just like lipoarabinomannan (map00571), arabinogalactan (AG) is a major heteropolysaccharide found on the mycobacterium cell wall. AG consists of a linear galactan chain of galactofuranosyl (Galf) residues covalently connected to peptidoglycan (PG), with branches of three similar arabinan chains comprising arabinofuranosyl (Araf) residues. The non-reducing ends of arabinans are often covalently attached to the long fatty acids of mycolic acids. Thus, the covalently linked network of PG and mycolylated AG, termed the mycolyl-arabinogalactan-peptidoglycan (mAGP) complex, forms an exceptionally robust cell wall and provides a permeability barrier to antibiotics.
